A KEGG organism pathway
Organism: Rahnella aceris Y9602 (Prokaryotes > Bacteria > Enterobacteria > Rahnella)
Derived from the reference map by orthology, which does not show that the pathway is active here.

Reaction sequence 1
1) Pyruvate => (S)-2-Acetolactate. (S)-2-Acetolactate + CO2 <=> 2 Pyruvate (R00226, EC 2.2.1.6). Catalysed by acetolactate synthase I/II/III large subunit: Rahaq_3743, Rahaq_3858, Rahaq_4275; acetolactate synthase I/III small subunit: Rahaq_3742; acetolactate synthase II small subunit: Rahaq_4274.
2) (S)-2-Acetolactate <=> 3-Hydroxy-3-methyl-2-oxobutanoic acid (R05071, EC 1.1.1.86). Catalysed by ketol-acid reductoisomerase: Rahaq_4269.
3) 3-Hydroxy-3-methyl-2-oxobutanoic acid <=> (R)-2,3-Dihydroxy-3-methylbutanoate. (R)-2,3-Dihydroxy-3-methylbutanoate + NADP+ <=> 3-Hydroxy-3-methyl-2-oxobutanoic acid + NADPH + H+ (R04440, EC 1.1.1.86). Catalysed by ketol-acid reductoisomerase: Rahaq_4269.
Alternative to steps 2-3: (S)-2-Acetolactate => (R)-2,3-Dihydroxy-3-methylbutanoate. (R)-2,3-Dihydroxy-3-methylbutanoate + NADP+ <=> (S)-2-Acetolactate + NADPH + H+ (R04439, EC 1.1.1.86). Catalysed by ketol-acid reductoisomerase: Rahaq_4269.
4) (R)-2,3-Dihydroxy-3-methylbutanoate => 3-Methyl-2-oxobutanoic acid. (R)-2,3-Dihydroxy-3-methylbutanoate <=> 3-Methyl-2-oxobutanoic acid + H2O (R04441, EC 4.2.1.9). Catalysed by dihydroxy-acid dehydratase: Rahaq_4272.
5) 3-Methyl-2-oxobutanoic acid => L-Valine. L-Valine + 2-Oxoglutarate <=> 3-Methyl-2-oxobutanoic acid + L-Glutamate (R01214, EC 2.6.1.42). Catalysed by branched-chain amino acid aminotransferase: Rahaq_4273.
6) New starting compound: 2-Oxobutanoate => (S)-2-Aceto-2-hydroxybutanoate. Pyruvate + 2-Oxobutanoate <=> (S)-2-Aceto-2-hydroxybutanoate + CO2 (R08648, EC 2.2.1.6). Catalysed by acetolactate synthase I/II/III large subunit: Rahaq_3743, Rahaq_3858, Rahaq_4275; acetolactate synthase I/III small subunit: Rahaq_3742; acetolactate synthase II small subunit: Rahaq_4274.
7) (S)-2-Aceto-2-hydroxybutanoate <=> (R)-3-Hydroxy-3-methyl-2-oxopentanoate (R05069, EC 1.1.1.86). Catalysed by ketol-acid reductoisomerase: Rahaq_4269.
8) (R)-3-Hydroxy-3-methyl-2-oxopentanoate <=> (R)-2,3-Dihydroxy-3-methylpentanoate. (R)-2,3-Dihydroxy-3-methylpentanoate + NADP+ <=> (R)-3-Hydroxy-3-methyl-2-oxopentanoate + NADPH + H+ (R05068, EC 1.1.1.86). Catalysed by ketol-acid reductoisomerase: Rahaq_4269.
9) (R)-2,3-Dihydroxy-3-methylpentanoate => (S)-3-Methyl-2-oxopentanoic acid. (R)-2,3-Dihydroxy-3-methylpentanoate <=> (S)-3-Methyl-2-oxopentanoic acid + H2O (R05070, EC 4.2.1.9). Catalysed by dihydroxy-acid dehydratase: Rahaq_4272.
10) (S)-3-Methyl-2-oxopentanoic acid => L-Isoleucine. L-Isoleucine + 2-Oxoglutarate <=> (S)-3-Methyl-2-oxopentanoic acid + L-Glutamate (R02199, EC 2.6.1.42). Catalysed by branched-chain amino acid aminotransferase: Rahaq_4273.

Reaction sequence 2
1) 3-Methyl-2-oxobutanoic acid + Acetyl-CoA => alpha-Isopropylmalate. alpha-Isopropylmalate + CoA <=> Acetyl-CoA + 3-Methyl-2-oxobutanoic acid + H2O (R01213, EC 2.3.3.13). Catalysed by 2-isopropylmalate synthase: Rahaq_3010, Rahaq_3746.
2) alpha-Isopropylmalate <=> (2R,3S)-3-Isopropylmalate. alpha-Isopropylmalate <=> 2-Isopropylmaleate + H2O (R03968, EC 4.2.1.33). Catalysed by 3-isopropylmalate/(R)-2-methylmalate dehydratase large subunit: Rahaq_1385, Rahaq_3748; 3-isopropylmalate/(R)-2-methylmalate dehydratase small subunit: Rahaq_1384, Rahaq_3749. Then: (2R,3S)-3-Isopropylmalate <=> 2-Isopropylmaleate + H2O (R04001, EC 4.2.1.33). Catalysed by 3-isopropylmalate/(R)-2-methylmalate dehydratase large subunit: Rahaq_1385, Rahaq_3748; 3-isopropylmalate/(R)-2-methylmalate dehydratase small subunit: Rahaq_1384, Rahaq_3749.
3) (2R,3S)-3-Isopropylmalate => 4-Methyl-2-oxopentanoate. (2R,3S)-3-Isopropylmalate + NAD+ <=> (2S)-2-Isopropyl-3-oxosuccinate + NADH + H+ (R04426, EC 1.1.1.85). Catalysed by 3-isopropylmalate dehydrogenase: Rahaq_3747. Then: 4-Methyl-2-oxopentanoate + CO2 <=> (2S)-2-Isopropyl-3-oxosuccinate (R01652). Non-enzymatic.

Reaction sequence 3 (genes listed for only part of it)
1) Pyruvate => (R)-2-Methylmalate. Reaction R07399. No gene is listed for this step.
2) (R)-2-Methylmalate => 2-Methylmaleate. (R)-2-Methylmalate <=> 2-Methylmaleate + H2O (R03896, EC 4.2.1.35). Catalysed by 3-isopropylmalate/(R)-2-methylmalate dehydratase large subunit: Rahaq_1385, Rahaq_3748; 3-isopropylmalate/(R)-2-methylmalate dehydratase small subunit: Rahaq_1384, Rahaq_3749.
3) 2-Methylmaleate => D-erythro-3-Methylmalate. 2-Methylmaleate + H2O <=> D-erythro-3-Methylmalate (R03898, EC 4.2.1.35). Catalysed by 3-isopropylmalate/(R)-2-methylmalate dehydratase large subunit: Rahaq_1385, Rahaq_3748; 3-isopropylmalate/(R)-2-methylmalate dehydratase small subunit: Rahaq_1384, Rahaq_3749.
4) D-erythro-3-Methylmalate => 2-Oxobutanoate. 2-Oxobutanoate + CO2 + NADH + H+ <=> D-erythro-3-Methylmalate + NAD+ (R00994, EC 1.1.1.85). Catalysed by 3-isopropylmalate dehydrogenase: Rahaq_3747.

Further reactions
L-Threonine => 2-Oxobutanoate. L-Threonine <=> 2-Oxobutanoate + Ammonia (R00996, EC 4.3.1.19). Catalysed by threonine dehydratase: Rahaq_4271.
3-Methyl-2-oxobutanoic acid <=> L-Valine. L-Valine + Pyruvate <=> 3-Methyl-2-oxobutanoic acid + L-Alanine (R01215, EC 2.6.1.66). Catalysed by valine--pyruvate aminotransferase: Rahaq_0012; alanine-synthesizing transaminase: Rahaq_1259.
L-Leucine <=> 4-Methyl-2-oxopentanoate. L-Leucine + 2-Oxoglutarate <=> 4-Methyl-2-oxopentanoate + L-Glutamate (R01090, EC 2.6.1.42). Catalysed by branched-chain amino acid aminotransferase: Rahaq_4273.

This pathway is Valine, leucine and isoleucine biosynthesis - Rahnella aceris Y9602.
KEGG pathway rah00290
Class: Metabolism > Amino acid metabolism

Modules complete in this genome
Valine/isoleucine biosynthesis, pyruvate => valine / 2-oxobutanoate => isoleucine (M00019)
Isoleucine biosynthesis, threonine => 2-oxobutanoate => isoleucine (M00570)
Leucine biosynthesis, 2-oxoisovalerate => 2-oxoisocaproate (M00432)
